# Ergic3
Organism: Rattus norvegicus (translated from human by orthology)
Evidence: text mining, prediction, high-throughput screens or automatic expansion of pathway diagrams; not curated as such by hand
Identifier: A0A8I5ZPQ1

Text-mined or predicted regulation:
- Transcription factors without a cited paper, each regulates transcription of Ergic3: A0A8I5ZMQ8 [ARACNe-GTEx, PAZAR, DoRothEA confidence D]; A6HC66, A6IHU9, E2f4, Egr1, Esr1, Ets1, Fos, Foxa1, Foxp1, Gata3, Hnf4a, Spi1 [PAZAR, DoRothEA confidence D]